CTP biosynthesis via de novo pathway in Pseudoduganella guangdongensis

Class: Pyrimidine metabolism. Proteins placed by automatic annotation (unreviewed entries).

Sub-pathway: UDP from UMP (UMPK route)
Step 1 of 1: UMP kinase (EC 2.7.4.22). Genes: pyrH (GTP41_18040, A0A6N9HL71)
  UMP + ATP = UDP + ADP [RHEA:24400]

Sub-pathway: CTP from UDP
Step 2 of 2: CTP synthase (glutamine hydrolyzing) (EC 6.3.4.2). Genes: pyrG (GTP41_07630, A0A6N9HEH1)
  UTP + L-glutamine + ATP + H2O = CTP + L-glutamate + ADP + phosphate + 2 H(+) [RHEA:26426]
  UTP + NH4(+) + ATP = CTP + ADP + phosphate + 2 H(+) [RHEA:16597]
  L-glutamine + H2O = L-glutamate + NH4(+) [RHEA:15889]
